kidney failure pathway
Chlorocebus sabaeus, Rat Genome Database Pathway Ontology annotations

Renal failure implies the loss of kidney function. It can be acute and rapidly progressing, or chronic with slow progression. Chronic renal failure may involve a number of kidney diseases and end-stage renal failure is the ultimate consequence.

Identifier: PW:0000301
Synonyms: renal failure pathway
Parent terms: is a kidney disease pathway
Evidence codes: ISO sequence orthology

Genes annotated directly (1):
- SOAT2 (sterol O-acyltransferase 2): ISO PMID:12217884
